MapMan bin: RNA processing > organelle machinery > ribonuclease activities > polynucleotide phosphorylase (PNP)
Species: Hordeum vulgare
Database: MapMan bin assignment (PLAZA 5.0)
Identifier: 16.11.1.1
Parent bin: RNA processing > organelle machinery > ribonuclease activities

Genes assigned to this bin (2):
- Horvu_MOREX_2H01G349000
- Horvu_MOREX_6H01G339900
